A KEGG organism pathway
Organism: Bdellovibrio bacteriovorus Tiberius (Prokaryotes > Bacteria > Bdellovibrionota > Bdellovibrio)
Projected from a reference pathway through KEGG orthologs, so not all of it need apply to this organism.

Genes:
* rpoA (Bdt_2887): DNA-directed RNA polymerase subunit alpha [K03040; EC 2.7.7.6]
* rpoB (Bdt_2911): DNA-directed RNA polymerase beta chain [K03043; EC 2.7.7.6]
* rpoC (Bdt_2910): DNA-directed RNA polymerase, beta' subunit [K03046; EC 2.7.7.6]
* rnpO (Bdt_1562): putative DNA-directed RNA polymerase, omega subunit [K03060; EC 2.7.7.6]

The pathway described above: RNA polymerase - Bdellovibrio bacteriovorus Tiberius
KEGG pathway bbat03020
Class: Genetic Information Processing > Transcription
